A KEGG organism pathway
Organism: Lutra lutra (Eurasian river otter) (Eukaryotes > Animals > Mammals > Carnivora)
Projected from a reference pathway through KEGG orthologs, so not all of it need apply to this organism.

[Interactions and regulation (reference wiring, genes placed by orthology)]
* LAMC3 group (LAMC3, LAMB4, LAMA1, LAMA2, LAMA3, LAMA5, LAMA4, LAMB1, LAMB2, LAMB3, LAMC1, LAMC2) activates the complex of ITGB1 + ITGA3.
* VCAM1 activates the complex of ITGA9 + ITGB1.
* FN1 activates the complex of ITGB1 + ITGA5.
* FN1 activates the complex of 125094948 [ITGAV]/125095857 [ITGAV] + ITGB1.
* COL1A2 group (COL1A2, COL1A1, COL2A1, COL4A6, COL4A5, COL4A2, COL4A1, COL4A4, COL4A3, COL6A2, COL6A1, COL6A3, COL6A5, COL9A2, COL9A1, COL9A3, 125104609 [COL6A], 125104624 [COL6A]) activates the complex of ITGB1 + ITGA1.
* LAMC3 group activates the complex of ITGB1 + ITGA1.
* COL1A2 group activates the complex of ITGA2 + ITGB1.
* LAMC3 group activates the complex of ITGA2 + ITGB1.
* CHAD activates the complex of ITGA2 + ITGB1.
* RELN activates the complex of ITGB1 + ITGA3.
* COMP group (COMP, THBS3, THBS4, THBS2, THBS1) activates the complex of ITGB1 + ITGA3.
* LAMC3 group activates the complex of ITGB1 + ITGA6.
* SPP1 activates the complex of ITGA9 + ITGB1.
* TNC group (TNC, TNN, TNR, TNXB) activates the complex of ITGA9 + ITGB1.
* VCAM1 activates the complex of ITGB1 + ITGA4.
* ICAM4 activates the complex of ITGB1 + ITGA4.
* MADCAM1 activates the complex of ITGB1 + ITGA4.
* 125089117 [CDH1]/125089388 [CDH1] activates the complex of ITGAE + ITGB7.
* ICAM1 group (ICAM1, ICAM2, ICAM3, ICAM4) activates the complex of ITGAL + ITGB2.
* C3 activates the complex of ITGAM + ITGB2.
* ICAM1/ICAM4 activates the complex of ITGAM + ITGB2.
* FGA/FGB/FGG activates the complex of ITGAM + ITGB2.
* FN1 activates the complex of ITGA8 + ITGB1.
* VTN activates the complex of ITGA8 + ITGB1.
* TNC group activates the complex of ITGA8 + ITGB1.
* FBN1 activates the complex of ITGB1 + ITGA5.
* DSPP activates the complex of ITGB1 + ITGA5.
* SPP1 activates the complex of ITGB1 + ITGA5.
* COMP group activates the complex of ITGB1 + ITGA5.
* SPP1 activates the complex of 125094948 [ITGAV]/125095857 [ITGAV] + ITGB1.
* VTN activates the complex of 125094948 [ITGAV]/125095857 [ITGAV] + ITGB1.
* VTN activates the complex of 125094948 [ITGAV]/125095857 [ITGAV] + ITGB3.
* FN1 activates the complex of 125094948 [ITGAV]/125095857 [ITGAV] + ITGB3.
* VWF activates the complex of 125094948 [ITGAV]/125095857 [ITGAV] + ITGB3.
* SPP1 activates the complex of 125094948 [ITGAV]/125095857 [ITGAV] + ITGB3.
* COL1A2 group activates the complex of ITGA10 + ITGB1.
* COL1A2 group activates the complex of ITGA11 + ITGB1.
* LAMC3 group activates the complex of ITGB1 + ITGA7.
* LAMC3 group activates the complex of ITGA6 + ITGB4.
* FN1 activates the complex of ITGA4 + ITGB7.
* FN1 activates the complex of ITGB1 + ITGA4.
* SPP1 activates the complex of ITGB1 + ITGA4.
* COMP group activates the complex of ITGB1 + ITGA4.
* MADCAM1 activates the complex of ITGA4 + ITGB7.
* VCAM1 activates the complex of ITGA4 + ITGB7.
* C3 activates the complex of ITGAX + ITGB2.
* ICAM1/ICAM4 activates the complex of ITGAX + ITGB2.
* FGA/FGB/FGG activates the complex of ITGAX + ITGB2.
* ICAM3 activates the complex of 125090667 [ITGAD]/125090668 [ITGAD] + ITGB2.
* VCAM1 activates the complex of 125090667 [ITGAD]/125090668 [ITGAD] + ITGB2.
* FGA/FGB/FGG activates the complex of 125090667 [ITGAD]/125090668 [ITGAD] + ITGB2.
* The complex of NPNT + FREM1/FREM2 + FRAS1 activates the complex of ITGA8 + ITGB1.
* FN1 activates the complex of ITGA2B + ITGB3.
* VWF activates the complex of ITGA2B + ITGB3.
* COMP group activates the complex of ITGA2B + ITGB3.
* FGA/FGB/FGG activates the complex of ITGA2B + ITGB3.
* COMP group activates the complex of 125094948 [ITGAV]/125095857 [ITGAV] + ITGB3.
* VTN activates the complex of 125094948 [ITGAV]/125095857 [ITGAV] + ITGB5.
* IBSP activates the complex of 125094948 [ITGAV]/125095857 [ITGAV] + ITGB5.
* SPP1 activates the complex of 125094948 [ITGAV]/125095857 [ITGAV] + ITGB5.
* DMP1 activates the complex of 125094948 [ITGAV]/125095857 [ITGAV] + ITGB3.
* FGA/FGB/FGG activates the complex of 125094948 [ITGAV]/125095857 [ITGAV] + ITGB3.
* TGFB1 activates the complex of 125094948 [ITGAV]/125095857 [ITGAV] + ITGB5.
* SPP1 activates the complex of ITGA4 + ITGB7.
* FN1 activates the complex of 125090667 [ITGAD]/125090668 [ITGAD] + ITGB2.
* VTN activates the complex of ITGA2B + ITGB3.
* FN1 activates the complex of ITGB6 + 125094948 [ITGAV]/125095857 [ITGAV].
* TNC group activates the complex of ITGB6 + 125094948 [ITGAV]/125095857 [ITGAV].
* FN1 activates the complex of ITGB8 + 125094948 [ITGAV]/125095857 [ITGAV].
* DSPP activates the complex of ITGB6 + 125094948 [ITGAV]/125095857 [ITGAV].
* TGFB1 activates the complex of ITGB6 + 125094948 [ITGAV]/125095857 [ITGAV].
* TGFB1 activates the complex of ITGB8 + 125094948 [ITGAV]/125095857 [ITGAV].
* CHAD group (LAMC3, CHAD, COL1A2, COL1A1, COL2A1, COL4A6, COL4A5, COL4A2, COL4A1, COL4A4, COL4A3, COL6A2, COL6A1, COL6A3, COL6A5, COL9A2, COL9A1, COL9A3, COMP, THBS3, THBS4, THBS2, FREM1, FREM2, DMP1, DSPP, FBN1, FGA, FGB, FGG, LAMB4, FN1, NPNT, LAMA1, LAMA2, TNC, TNN, TNR, TNXB, IBSP, ICAM1, ICAM2, ICAM3, ICAM4, LAMA3, LAMA5, LAMA4, LAMB1, LAMB2, LAMB3, LAMC1, LAMC2, RELN, SPP1, TGFB1, THBS1, C3, VCAM1, VTN, VWF, FRAS1, MADCAM1, 125104609 [COL6A], 125104624 [COL6A], 125089117 [CDH1], 125089388 [CDH1]) activates the complex of ITGB1 group (ITGB1, ITGB2, ITGB3, ITGB4, ITGB5, ITGB6, ITGB7, ITGB8) + ITGA11 group (ITGA11, ITGA6, ITGA1, ITGA2, ITGA2B, ITGA3, ITGA4, ITGA5, ITGA7, ITGA9, ITGAE, ITGAL, ITGAM, ITGAX, ITGA10, ITGA8, 125090667 [ITGAD], 125090668 [ITGAD], 125094948 [ITGAV], 125095857 [ITGAV]).
* The complex of ITGB1 group + ITGA11 group activates FLNA/FLNB, TLN1/TLN2, VCL, PXN, ACTN4/ACTN1, FERMT2/FERMT1/FERMT3, the complex of PARVA/PARVB/PARVG + ILK, PTK2 and SRC.
* PXN activates ACTG1 group (ACTG1, ACTB, 125092924 [ACTB_G1], 125093566 [ACTB_G1], 125102727 [ACTB_G1]).
* VCL activates ACTG1 group.
* TLN1/TLN2 activates ACTG1 group.
* FLNA/FLNB activates ACTG1 group.
* The complex of PARVA/PARVB/PARVG + ILK activates ACTG1 group and ARHGEF6.
* ARHGEF6 activates RAC1 group (RAC1, RAC2, RAC3, 125101158 [RAC1]) and CDC42/125094750 [CDC42]/125107993 [CDC42].
* CDC42/125094750 [CDC42]/125107993 [CDC42] indirectly activates ACTG1 group.
* RAC1 group indirectly activates ACTG1 group.
* ACTN4/ACTN1 activates ACTG1 group.
* SRC activates PIK3R2 group (PIK3R2, PIK3R3, PIK3R1, PIK3CD, PIK3CA, PIK3CB).
* PIK3R2 group indirectly activates AKT3/AKT2/AKT1.
* AKT3/AKT2/AKT1 activates MTOR by phosphorylation.
* PTK2 activates PIK3R2 group.
* ILK inhibits GSK3B by phosphorylation.
* ILK activates AKT3/AKT2/AKT1 by phosphorylation.
* GSK3B inhibits CTNNB1 by phosphorylation.
* CTNNB1 indirectly activates CCND1/CCND2/CCND3.
* EGF group (EGF, VEGFC, VEGFD, HGF, IGF1, PDGFA, PDGFB, PGF, PDGFD, PDGFC, VEGFA) activates EGFR group (EGFR, ERBB2, FLT1, FLT4, IGF1R, KDR, MET, PDGFRA, PDGFRB).
* EGFR group binds NCK2.

[Genes]
* PIK3CD (125096824): phosphatidylinositol 4,5-bisphosphate 3-kinase catalytic subunit delta isoform isoform X1 [K00922; EC 2.7.1.153]
* PIK3CA (125100627): phosphatidylinositol 4,5-bisphosphate 3-kinase catalytic subunit alpha isoform [K00922; EC 2.7.1.153]
* PIK3CB (125103868): phosphatidylinositol 4,5-bisphosphate 3-kinase catalytic subunit beta isoform [K00922; EC 2.7.1.153]
* CTNNB1 (125106092): catenin beta 1 [K02105]
* PIK3R2 (125082268): phosphatidylinositol 3-kinase regulatory subunit beta [K02649]
* PIK3R3 (125097558): phosphatidylinositol 3-kinase regulatory subunit gamma [K02649]
* PIK3R1 (125099801): phosphatidylinositol 3-kinase regulatory subunit alpha isoform X1 [K02649]
* GSK3B (125097853): glycogen synthase kinase-3 beta isoform X1 [K03083; EC 2.7.11.26]
* VWF (125106168): von Willebrand factor-like [K03900]
* FGA (125093121): fibrinogen alpha chain-like [K03903]
* FGB (125093122): fibrinogen beta chain [K03904]
* FGG (125093120): fibrinogen gamma chain isoform X1 [K03905]
* C3 (125086252): complement C3-like isoform X1 [K03990]
* EGF (125093282): epidermal growth factor [K04357]
* PDGFA (125090848): platelet-derived growth factor subunit A isoform X1 [K04359]
* EGFR (125080419): epidermal growth factor receptor [K04361; EC 2.7.10.1]
* PDGFRA (125093724): platelet-derived growth factor receptor alpha [K04363; EC 2.7.10.1]
* RAC1 (125090900): ras-related C3 botulinum toxin substrate 1 [K04392]
* 125101158: ras-related C3 botulinum toxin substrate 1-like [K04392]
* 125094750: cell division control protein 42 homolog [K04393]
* CDC42 (125097697): cell division control protein 42 homolog isoform X1 [K04393]
* 125107993: cell division control protein 42 homolog [K04393]
* FLNA (125091339): LOW QUALITY PROTEIN: filamin-A-like [K04437]
* AKT3 (125086439): RAC-gamma serine/threonine-protein kinase isoform X1 [K04456; EC 2.7.11.1]
* AKT2 (125089561): RAC-beta serine/threonine-protein kinase isoform X1 [K04456; EC 2.7.11.1]
* AKT1 (125104283): RAC-alpha serine/threonine-protein kinase [K04456; EC 2.7.11.1]
* CCND1 (125078419): G1/S-specific cyclin-D1 [K04503]
* COMP (125081937): cartilage oligomeric matrix protein [K04659]
* THBS3 (125085843): thrombospondin-3 isoform X1 [K04659]
* THBS4 (125099919): thrombospondin-4 isoform X1 [K04659]
* THBS2 (125102904): thrombospondin-2 [K04659]
* ERBB2 (125087205): receptor tyrosine-protein kinase erbB-2 [K05083; EC 2.7.10.1]
* IGF1R (125105350): insulin-like growth factor 1 receptor isoform X1 [K05087; EC 2.7.10.1]
* PDGFRB (125100170): platelet-derived growth factor receptor beta isoform X1 [K05089; EC 2.7.10.1]
* FLT1 (125096245): vascular endothelial growth factor receptor 1 isoform X1 [K05096; EC 2.7.10.1]
* FLT4 (125100265): vascular endothelial growth factor receptor 3 isoform X1 [K05097; EC 2.7.10.1]
* KDR (125093732): vascular endothelial growth factor receptor 2 [K05098; EC 2.7.10.1]
* MET (125080939): hepatocyte growth factor receptor isoform X1 [K05099; EC 2.7.10.1]
* VEGFA (125101605): uncharacterized protein LOC125101605 [K05448]
* VEGFC (125090950): vascular endothelial growth factor C/D [K05449]
* VEGFD (125091711): vascular endothelial growth factor C/D [K05449]
* PDGFD (125079346): platelet derived growth factor C/D [K05450]
* PDGFC (125093106): platelet derived growth factor C/D [K05450]
* IGF1 (125106739): insulin-like growth factor 1 [K05459]
* HGF (125081138): hepatocyte growth factor isoform X1 [K05460]
* LAMC1 (125085480): laminin, gamma 1 [K05635]
* LAMB1 (125081310): laminin, beta 1 [K05636]
* LAMA1 (125082438): laminin, alpha 1/2 [K05637]
* LAMA2 (125101767): laminin, alpha 1/2 [K05637]
* 125089117: cadherin-1-like [K05689]
* 125089388: cadherin-1 [K05689]
* ACTG1 (125087003): actin, cytoplasmic 2 [K05692]
* ACTB (125090635): actin, cytoplasmic 1 [K05692]
* 125092924: actin, cytoplasmic 2-like [K05692]
* 125093566: actin, cytoplasmic 2-like [K05692]
* 125102727: actin, cytoplasmic 2-like [K05692]
* ACTN4 (125088625): alpha-actinin-4 isoform X1 [K05699]
* ACTN1 (125104302): alpha-actinin-1 isoform X1 [K05699]
* VCL (125085203): vinculin isoform X1 [K05700]
* SRC (125108930): proto-oncogene tyrosine-protein kinase Src isoform X1 [K05704; EC 2.7.10.2]
* FN1 (125095065): fibronectin isoform X1 [K05717]
* ITGAL (125090875): integrin alpha-L-like isoform X1 [K05718]
* ITGB1 (125106516): integrin beta-1 isoform X1 [K05719]
* PTK2 (125097541): focal adhesion kinase 1 isoform X1 [K05725; EC 2.7.10.2]
* ARHGEF6 (125091703): rho guanine nucleotide exchange factor 6 isoform X1 [K05729]
* PXN (125081963): paxillin [K05760]
* COL1A2 (125081239): collagen alpha-2(I) chain [K06236]
* COL1A1 (125087421): collagen alpha-1(I) chain [K06236]
* COL4A6 (125091570): collagen alpha-6(IV) chain-like isoform X1 [K06237]
* COL4A5 (125091771): collagen alpha-5(IV) chain isoform X1 [K06237]
* COL4A2 (125094828): collagen alpha-2(IV) chain [K06237]
* COL4A1 (125094830): collagen alpha-1(IV) chain [K06237]
* COL4A4 (125095149): collagen alpha-4(IV) chain-like isoform X1 [K06237]
* COL4A3 (125095151): collagen alpha-3(IV) chain-like isoform X1 [K06237]
* COL6A2 (125093138): collagen alpha-2(VI) chain isoform X1 [K06238]
* COL6A1 (125093156): collagen alpha-1(VI) chain [K06238]
* COL6A3 (125095261): collagen alpha-3(VI) chain isoform X1 [K06238]
* COL6A5 (125104592): collagen alpha-5(VI) chain-like isoform X1 [K06238]
* 125104609: collagen alpha-6(VI) chain [K06238]
* 125104624: collagen alpha-4(VI) chain-like isoform X1 [K06238]
* LAMA3 (125081996): laminin, alpha 3/5 [K06240]
* LAMA5 (125108402): laminin, alpha 3/5 [K06240]
* LAMA4 (125101978): laminin, alpha 4 [K06241]
* LAMB2 (125080409): laminin, beta 2 [K06243]
* LAMB3 (125085931): laminin, beta 3 [K06244]
* LAMB4 (125081309): laminin, beta 4 [K06245]
* LAMC2 (125086393): laminin, gamma 2 [K06246]
* LAMC3 (125083897): laminin, gamma 3 [K06247]
* CHAD (125087436): chondroadherin [K06248]
* RELN (125081002): reelin [K06249; EC 3.4.21.-]
* SPP1 (125093153): secreted phosphoprotein 1 [K06250]
* VTN (125087559): vitronectin-like [K06251]
* TNC (125083411): tenascin isoform X1 [K06252]
* TNN (125085906): tenascin-N isoform X1 [K06252]
* TNR (125086353): tenascin-R [K06252]
* TNXB (125101519): tenascin-X-like [K06252]
* IBSP (125094259): integrin binding sialoprotein [K06253]
* TLN1 (125083943): talin-1 isoform X1 [K06271]
* TLN2 (125104171): talin-2 isoform X1 [K06271]
* ILK (125078222): integrin-linked protein kinase [K06272; EC 2.7.11.1]
* PARVA (125078270): alpha-parvin [K06275]
* PARVB (125106131): beta-parvin isoform X1 [K06275]
* PARVG (125106132): gamma-parvin-like isoform X1 [K06275]
* ITGAM (125091026): integrin alpha-M-like isoform X1 [K06461]
* ITGAX (125090666): integrin alpha-X-like isoform X1 [K06462]
* ITGB2 (125093301): integrin beta-2-like isoform X1 [K06464]
* ITGA2B (125088045): integrin alpha-IIb-like [K06476]
* ITGA1 (125099644): LOW QUALITY PROTEIN: integrin alpha-1-like [K06480]
* ITGA2 (125100104): integrin alpha-2 [K06481]
* ITGA3 (125087601): integrin alpha-3 [K06482]
* ITGA4 (125095810): integrin alpha-4 [K06483]
* ITGA5 (125106595): integrin alpha-5 [K06484]
* ITGA6 (125095729): integrin alpha-6 isoform X1 [K06485]
* ICAM3 (125084931): intercellular adhesion molecule 3-like [K06486]
* 125094948: LOW QUALITY PROTEIN: integrin alpha-V-like [K06487]
* 125095857: integrin alpha-V [K06487]
* ICAM1 (125084958): intercellular adhesion molecule 1-like isoform X1 [K06490]
* ITGB3 (125087241): integrin beta-3 [K06493]
* ICAM2 (125087534): intercellular adhesion molecule 2-like isoform X1 [K06523]
* ITGAE (125086957): integrin alpha-E-like isoform X1 [K06524]
* ITGB4 (125087146): integrin beta-4 isoform X1 [K06525]
* VCAM1 (125098555): vascular cell adhesion protein 1 isoform X1 [K06527]
* ICAM4 (125084966): intercellular adhesion molecule 4-like [K06581]
* ITGA7 (125106761): integrin alpha-7 isoform X1 [K06583]
* ITGA8 (125107407): integrin alpha 8 [K06584]
* ITGA9 (125106522): integrin alpha 9 [K06585]
* ITGA10 (125097111): integrin alpha 10 [K06586]
* ITGA11 (125105223): integrin alpha 11 [K06587]
* ITGB5 (125103094): integrin beta-5 isoform X1 [K06588]
* ITGB6 (125095459): integrin beta-6 isoform X1 [K06589]
* ITGB7 (125107565): integrin beta-7 isoform X1 [K06590]
* ITGB8 (125081023): integrin beta-8 isoform X1 [K06591]
* 125090667: integrin alpha-D-like isoform X1 [K06594]
* 125090668: LOW QUALITY PROTEIN: integrin alpha-D-like [K06594]
* MADCAM1 (125087516): mucosal vascular addressin cell adhesion molecule 1 [K06779]
* NPNT (125093246): nephronectin [K06824]
* FBN1 (125104033): fibrillin-1 [K06825]
* MTOR (125097001): serine/threonine-protein kinase mTOR [K07203; EC 2.7.11.1]
* RAC2 (125107249): Ras-related C3 botulinum toxin substrate 2 [K07860]
* RAC3 (125086620): Ras-related C3 botulinum toxin substrate 3 [K07861]
* COL9A2 (125099164): collagen type IX alpha [K08131]
* COL9A1 (125102455): collagen type IX alpha [K08131]
* COL9A3 (125108388): collagen type IX alpha [K08131]
* CCND2 (125105988): G1/S-specific cyclin-D2 [K10151]
* CCND3 (125102808): G1/S-specific cyclin-D3 [K10152]
* TGFB1 (125089683): transforming growth factor beta-1 proprotein isoform X1 [K13375]
* THBS1 (125104839): thrombospondin-1 [K16857]
* PGF (125105448): placenta growth factor [K16859]
* FERMT1 (125109182): fermitin family homolog 1 isoform X1 [K17082]
* FERMT2 (125103926): kindlin 2 [K17083]
* FERMT3 (125110239): fermitin family homolog 3 [K17084]
* PDGFB (125107099): platelet-derived growth factor subunit B isoform X1 [K17386]
* COL2A1 (125107675): LOW QUALITY PROTEIN: collagen alpha-1(II) chain-like [K19719]
* NCK2 (125108616): NCK adaptor protein 2 [K19862]
* DMP1 (125094254): dentin matrix acidic phosphoprotein 1 [K23328]
* FRAS1 (125093891): extracelluar matrix protein FRAS1 [K23379]
* FREM1 (125083936): FRAS1-related extracelluar matrix protein 1/2 [K23380]
* FREM2 (125096341): FRAS1-related extracelluar matrix protein 1/2 [K23380]
* DSPP (125094253): dentin sialophosphoprotein [K23573]
* FLNB (125078406): filamin-B isoform X1 [K27392]

The pathway described above: Integrin signaling - Lutra lutra (Eurasian river otter)
KEGG pathway llv04518
